Cell wall organisation > cell wall proteins > hydroxyproline-rich glycoprotein activities > arabinogalactan-protein activities > arabinogalactan protein glycosylation > hydroxyproline O-galactosyltransferase (GALT)
Manihot esculenta, MapMan bin assignment (MapMan store resource 540)

Identifier: 21.4.1.1.5.1
Parent bin: Cell wall organisation > cell wall proteins > hydroxyproline-rich glycoprotein activities > arabinogalactan-protein activities > arabinogalactan protein glycosylation

Genes assigned to this bin (6):
- LOC110599720 (hydroxyproline O-galactosyltransferase GALT6)
- LOC110601787 (hydroxyproline O-galactosyltransferase GALT2)
- LOC110611728 (hydroxyproline O-galactosyltransferase GALT3)
- LOC110615889 (hydroxyproline O-galactosyltransferase GALT6)
- LOC110617525 (hydroxyproline O-galactosyltransferase GALT6)
- LOC110619243 (hydroxyproline O-galactosyltransferase GALT6)
